# Mismatch repair - Larus michahellis (yellow-legged gull)
KEGG pathway lmic03430
Organism: Larus michahellis (yellow-legged gull) (Eukaryotes > Animals > Birds > other Neoaves)
The steps and any description are KEGG's general ones. This genome's genes are matched to them by orthology.
Class: Genetic Information Processing > Replication and repair

DNA mismatch repair (MMR) is a highly conserved biological pathway that plays a key role in maintaining genomic stability. MMR corrects DNA mismatches generated during DNA replication, thereby preventing mutations from becoming permanent in dividing cells. MMR also suppresses homologous recombination and was recently shown to play a role in DNA damage signaling. Defects in MMR are associated with genome-wide instability, predisposition to certain types of cancer including HNPCC, resistance to certain chemotherapeutic agents, and abnormalities in meiosis and sterility in mammalian systems. The Escherichia coli MMR pathway has been extensively studied and is well characterized. In E. coli, the mismatch-activated MutS-MutL-ATP complex licenses MutH to incise the nearest unmethylated GATC sequence. UvrD and an exonuclease generate a gap. This gap is filled by pol III and DNA ligase. The GATC sites are then methylated by Dam. Several human MMR proteins have been identified based on their homology to E. coli MMR proteins. These include human homologs of MutS and MutL. Although E. coli MutS and MutL proteins are homodimers, human MutS and MutL homologs are heterodimers. The role of hemimethylated dGATC sites as a signal for strand discrimination is not conserved from E. coli to human. Human MMR is presumed to be nick-directed in vivo, and is thought to discriminate daughter and template strands using a strand-specific nick.

Genes:
- RPA2 (141733144): replication protein A 32 kDa subunit [K10739]
- PCNA (141733314): proliferating cell nuclear antigen [K04802]
- POLD2 (141733327): DNA polymerase delta subunit 2 [K02328]
- RFC3 (141735153): replication factor C subunit 3 isoform X1 [K10756]
- MSH3 (141736058): DNA mismatch repair protein Msh3 [K08736]
- POLD3 (141737491): DNA polymerase delta subunit 3 isoform X1 [K03504]
- RPA3 (141738792): replication protein A 14 kDa subunit [K10740]
- MLH1 (141739012): DNA mismatch repair protein Mlh1 [K08734]
- EXO1 (141740045): exonuclease 1 [K10746; EC 3.1.-.-]
- MSH6 (141740350): DNA mismatch repair protein Msh6 isoform X1 [K08737]
- MSH2 (141740353): DNA mismatch repair protein Msh2 [K08735]
- MLH3 (141742603): DNA mismatch repair protein Mlh3 [K08739]
- POLD4 (141742909): DNA polymerase delta subunit 4 [K03505]
- RFC1 (141743512): replication factor C subunit 1 isoform X1 [K10754]
- RFC4 (141745472): replication factor C subunit 4 [K10755]
- RFC2 (141746258): replication factor C subunit 2 [K10755]
- RPA1 (141746613): replication protein A 70 kDa DNA-binding subunit [K07466]
- PMS2 (141747769): mismatch repair endonuclease PMS2 [K10858]
- RFC5 (141750569): replication factor C subunit 5 isoform X1 [K10756]
